One subsystem of Gut microbiome atlas model msp_1493, a genome-scale metabolic model of unclassified Bacteroides (metagenomic species pangenome msp_1493): 4 reactions.
The model file names no subsystems; reactions are grouped by the subsystem or pathway that their identifiers have in BiGG, VMH, KEGG or MetaCyc, so a group may be only a fragment of its pathway.

1. octanoyl-[acp]:protein N6-octanoyltransferase, EC 2.3.1.181
   Octanoyl-ACP + Apoprotein => H+ + ACP + Protein N6-(octanoyl)lysine  (cytosol)

2. protein N6-(octanoyl)lysine:sulfur sulfurtransferase, EC 2.8.1.8
   2 S-Adenosyl-L-methionine + 2 S + Protein N6-(octanoyl)lysine => 2 L-Methionine + 2 5'-Deoxyadenosine + Protein N6-(lipoyl)lysine  (cytosol)

3. ATP:lipoate adenylyltransferase, EC 2.7.7.63
   ATP + H+ + Lipoate <=> PPi + Lipoyl-AMP  (cytosol)

4. rxn07585, EC 2.7.7.63
   Lipoyl-AMP + Apoprotein => AMP + H+ + Protein N6-(lipoyl)lysine  (cytosol)

Subsystem: Lipoic acid metabolism